293424.7 (emmamglass/bacterialvaginosis_interactions): Porphyrin and chlorophyll metabolism
Organism: uncultured Gardnerella sp.
7 reactions and 8 genes.
The model file names no subsystems; reactions are grouped by the subsystem or pathway that their identifiers have in BiGG, VMH, KEGG or MetaCyc, so a group may be only a fragment of its pathway.
Identifiers like pth:PTH_0951 are KEGG genes, often of other species, which seem to stand in for this genome's matching genes.

1. S-Adenosyl-L-Methionine:Cobalt-Precorrin-5B (C1)-Methyltransferase (rxn07587_c), EC 2.1.1.195
   Cobalt-precorrin 5B + S-Adenosyl-L-methionine <-> Cobalt-precorrin 6 + S-Adenosyl-homocysteine + H+  (cytosol)
   Genes: pth:PTH_0951 or fpra:CG447_11805

2. Uroporphyrinogen Methyltransferase (rxn35413_c), EC 2.1.1.107
   UroporphyrinogenIII + 2 S-Adenosyl-L-methionine <-> Precorrin 2 + 2 S-Adenosyl-homocysteine + H+  (cytosol)
   Genes: clg:Calag_1153

3. Anaerobic Cobalt Chelatase (rxn37661_c), EC 4.99.1.3
   Co2+ + Sirohydrochlorin <-> Cobalt-precorrin 2 + 2 H+  (cytosol)
   Genes: kal:KALB_1452

4. Coproporphyrinogen-Iii:S-Adenosyl-L-Methionine Oxidoreductase(Decarboxylating) (rxn32318_c), EC 1.3.98.3, 1.3.99.22
   CoproporphyrinogenIII + 2 S-Adenosyl-L-methionine <-> ProtoporphyrinogenIX + 2 5'-Deoxyadenosine + 2 CO2 + 2 L-Methionine  (cytosol)
   Genes: dfo:Dform_00671

5. Protoporphyrinogen Oxidase (rxn20627_c), EC 1.3.3.4
   3 O2 + ProtoporphyrinogenIX <-> 3 H2O2 + Protoporphyrin  (cytosol)

6. Magnesium-protoporphyrin IX chelatase (rxn38539_c), EC 6.6.1.1
   Mg + Protoporphyrin + H2O + ATP <-> Mg-protoporphyrin IX + ADP + Phosphate + 3 H+  (cytosol)
   Genes: cij:WG74_05010 or mka:MK0192

7. (S)-4-Amino-5-oxopentanoate 4,5-aminomutase (rxn38136_c), EC 5.4.3.8
   L-Glutamate1-semialdehyde <-> 5-Aminolevulinate  (cytosol)
   Genes: ckp:ckrop_1905